Styrene degradation - Adhaeribacter radiodurans
KEGG pathway add00643
Organism: Adhaeribacter radiodurans (Prokaryotes > Bacteria > Bacteroidota > Adhaeribacter)
Genes are placed on KEGG's reference pathway by orthology. The organism may not use every step.
Class: Metabolism > Xenobiotics biodegradation and metabolism

Reactions
  Homogentisate => 4-Maleylacetoacetate. Homogentisate + Oxygen <=> 4-Maleylacetoacetate (R02519, EC 1.13.11.5). Catalysed by homogentisate 1,2-dioxygenase: HUW48_25260.
  4-Fumarylacetoacetate => Fumarate + Acetoacetate. Acetoacetate + Fumarate <=> 4-Fumarylacetoacetate + H2O (R01364, EC 3.7.1.2). Catalysed by fumarylacetoacetase: fahA (HUW48_15680).
  Acrylamide => Acrylic acid. Acrylic acid + Ammonia <=> Acrylamide + H2O (R05551, EC 3.5.1.4). Catalysed by amidase: HUW48_06700.
  3-Vinylcatechol => 2-Hydroxy-6-oxoocta-2,4,7-trienoate. 3-Vinylcatechol + Oxygen <=> 2-Hydroxy-6-oxoocta-2,4,7-trienoate (R05404, EC 1.13.11.2). Catalysed by catechol 2,3-dioxygenase: HUW48_09120, HUW48_17225.
  2-Phenylacetamide => Phenylacetic acid. 2-Phenylacetamide + H2O <=> Phenylacetic acid + Ammonia (R02540, EC 3.5.1.4). Catalysed by amidase: HUW48_06700.
